Organism: Anopheles stephensi. Proteins placed by automatic annotation (unreviewed entries).

Sub-pathway: myo-inositol from D-glucose 6-phosphate
Step 1 of 2: inositol-3-phosphate synthase (EC 5.5.1.4). Genes: ASTEI09237 (A0A182YLA1)
  D-glucose 6-phosphate = 1D-myo-inositol 3-phosphate [RHEA:10716]
Step 2 of 2: inositol-phosphate phosphatase (EC 3.1.3.25). Genes: ASTEI08358 (A0A182YIS2), ASTEI08515 (A0A182YJ79)
  a myo-inositol phosphate + H2O = myo-inositol + phosphate [RHEA:24056]

Pathway: myo-inositol biosynthesis (polyol metabolism) in Anopheles stephensi.
